A KEGG organism pathway
Organism: Populus alba (white poplar) (Eukaryotes > Plants > Eudicots > Willow family)
The steps and any description are KEGG's general ones. This genome's genes are matched to them by orthology.

## Reaction sequence 1
Step 1: D-Glucose 1-phosphate => UDP-glucose. UTP + D-Glucose 1-phosphate <=> Diphosphate + UDP-glucose (R00289, EC 2.7.7.9). Catalysed by UTP--glucose-1-phosphate uridylyltransferase: 118030267, 118042892, 118037131.
Step 2: UDP-glucose => Amylose. UDP-glucose + Amylose <=> UDP + Amylose (R00292, EC 2.4.1.242). Catalysed by granule-bound starch synthase: 118042478, 118040856.
Step 3: From the substrate of step 1: D-Glucose 1-phosphate => ADP-glucose. ATP + D-Glucose 1-phosphate <=> Diphosphate + ADP-glucose (R00948, EC 2.7.7.27). Catalysed by glucose-1-phosphate adenylyltransferase: 118052798, 118053981, 118056089, 118058915, 118039737, 118061074, 118029097, 118041150, 118062123.
Step 4: ADP-glucose => Amylose. ADP-glucose + Amylose <=> ADP + Amylose (R02421, EC 2.4.1.21, 2.4.1.242). Catalysed by starch synthase: 118063167, 118057132, 118036567, 118036922, 118059018, 118049574, 118029036; granule-bound starch synthase: 118042478, 118040856.
Step 5: Amylose <=> Starch (R02110, EC 2.4.1.18). Catalysed by 1,4-alpha-glucan branching enzyme: 118056814, 118048216, 118061930.

## Reaction sequence 2
Step 1: Starch => D-Glucose 1-phosphate. Starch + Orthophosphate <=> Amylose + D-Glucose 1-phosphate (R02111, EC 2.4.1.1). Catalysed by glycogen phosphorylase: 118043305, 118033030, 118055098, 118035231; 4-alpha-glucanotransferase: 118052980, 118043608, 118033171.
Step 2: D-Glucose 1-phosphate <=> D-Glucose 6-phosphate (R08639, EC 5.4.2.2). Catalysed by phosphoglucomutase: 118056384, 118046408, 118060656, 118061175.

## Further reactions
- Starch => Maltodextrin. Starch + n H2O <=> (n+1) Maltodextrin (R11261, EC 3.2.1.68). Catalysed by isoamylase: 118052138, 118031594, 118032511, 118044126.
- D-Glucose => D-Glucose 6-phosphate. ATP + D-Glucose <=> ADP + D-Glucose 6-phosphate (R00299, EC 2.7.1.1). Catalysed by hexokinase: 118063174, 118042602, 118032967, 118035163, 118051596, 118062037.
- alpha,alpha-Trehalose => D-Glucose. alpha,alpha-Trehalose + H2O <=> 2 D-Glucose (R00010, EC 3.2.1.28). Catalysed by alpha,alpha-trehalase: 118033927, 118034472, 118034480.
- D-Glucose 6-phosphate <=> D-Fructose 6-phosphate (R00771, EC 5.3.1.9). Catalysed by glucose-6-phosphate isomerase: 118031567, 118039944.
- UDP-glucose + D-Glucose 6-phosphate => alpha,alpha'-Trehalose 6-phosphate. UDP-glucose + alpha-D-Glucose 6-phosphate <=> UDP + alpha,alpha'-Trehalose 6-phosphate (R02737, EC 2.4.1.15). Catalysed by trehalose 6-phosphate synthase/phosphatase: 118030381, 118052018, 118063060, 118063536, 118043714, 118044549, 118034252, 118046453, 118058236, 118028345, 118039239, 118060742.
- alpha,alpha'-Trehalose 6-phosphate => alpha,alpha-Trehalose. alpha,alpha'-Trehalose 6-phosphate + H2O <=> alpha,alpha-Trehalose + Orthophosphate (R02778, EC 3.1.3.12). Catalysed by trehalose 6-phosphate phosphatase: 118030442, 118031727, 118043593, 118033262, 118056318, 118035987, 118057282, 118049167, 118060616, 118028583; trehalose 6-phosphate synthase/phosphatase: 118030381, 118052018, 118063060, 118063536, 118043714, 118044549, 118034252, 118046453, 118058236, 118028345, 118039239, 118060742.
- Cellobiose => D-Glucose. Cellobiose + H2O <=> 2 D-Glucose (R00306, EC 3.2.1.21). Catalysed by beta-glucosidase: 118030182, 118042535, 118043140, 118032261, 118032269, 118032701, 118043371, 118045325, 118045330, 118047326, 118047327, 118047328, 118047597, 118037785, 118038120, 118038121, 118049750, 118060438, 118028434, 118028492, 118060738, 118060783, 118028942, 118028948, 118028949, 118028950, 118062360; beta-glucosidase: 118032315, 118032336, 118032425, 118045035, 118045036, 118055664, 118045549, 118035224, 118056762, 118028231, 118028235; beta-glucosidase: 118046290, 118037407, 118059400, 118059409, 118059415, 118050979.
- Cellulose => Cellodextrin. Cellulose + H2O <=> Cellulose + Cellodextrin (R11307, EC 3.2.1.4). Catalysed by endoglucanase: 118041485, 118030870, 118043127, 118032508, 118044119, 118033761, 118033851, 118055783, 118034077, 118056326, 118056327, 118046413, 118046816, 118036766, 118058967, 118049123, 118049706, 118039696, 118061173, 118029187, 118050609.
- Cellodextrin => Cellobiose + D-Glucose. Cellodextrin + (n-2) H2O <=> (n-2) D-Glucose + Cellobiose (R02887, EC 3.2.1.21). Catalysed by beta-glucosidase: 118030182, 118042535, 118043140, 118032261, 118032269, 118032701, 118043371, 118045325, 118045330, 118047326, 118047327, 118047328, 118047597, 118037785, 118038120, 118038121, 118049750, 118060438, 118028434, 118028492, 118060738, 118060783, 118028942, 118028948, 118028949, 118028950, 118062360; beta-glucosidase: 118032315, 118032336, 118032425, 118045035, 118045036, 118055664, 118045549, 118035224, 118056762, 118028231, 118028235; beta-glucosidase: 118046290, 118037407, 118059400, 118059409, 118059415, 118050979.
- Cellodextrin <=> Cellobiose (R11308, EC 3.2.1.4). Catalysed by endoglucanase: 118041485, 118030870, 118043127, 118032508, 118044119, 118033761, 118033851, 118055783, 118034077, 118056326, 118056327, 118046413, 118046816, 118036766, 118058967, 118049123, 118049706, 118039696, 118061173, 118029187, 118050609.
- Starch <=> Dextrin + Maltose (R02112, EC 3.2.1.1, 3.2.1.2). Catalysed by alpha-amylase: 118041968, 118046560, 118060385, 118062639; beta-amylase: 118041649, 118041650, 118062867, 118054967, 118033921, 118034431, 118057762, 118057886, 118057930, 118048942, 118039097, 118028645.
- Maltose => D-Glucose. Maltose + H2O <=> 2 D-Glucose (R00028, EC 3.2.1.20). Catalysed by alpha-glucosidase: 118037832, 118040773, 118040774, 118040775.
- Maltose => D-Glucose + Amylose. Amylose + n D-Glucose <=> n Maltose (R05196, EC 2.4.1.25). Catalysed by 4-alpha-glucanotransferase: 118052980, 118043608, 118033171.
- Maltodextrin => Maltose. Maltodextrin + H2O <=> Maltose (R11262, EC 3.2.1.1, 3.2.1.2). Catalysed by alpha-amylase: 118041968, 118046560, 118060385, 118062639; beta-amylase: 118041649, 118041650, 118062867, 118054967, 118033921, 118034431, 118057762, 118057886, 118057930, 118048942, 118039097, 118028645.
- UDP-glucose => D-Glucose 1-phosphate. UDP-glucose + H2O <=> UMP + D-Glucose 1-phosphate (R00287, EC 3.6.1.9). Catalysed by ectonucleotide pyrophosphatase/phosphodiesterase family member 1/3: 118056666, 118047936.
- UDP-glucose => Sucrose 6'-phosphate. UDP-glucose + D-Fructose 6-phosphate <=> UDP + Sucrose 6'-phosphate (R00766, EC 2.4.1.14). Catalysed by sucrose-phosphate synthase: 118052067, 118032603, 118055228, 118034487, 118048694, 118051254.
- Sucrose 6'-phosphate => Sucrose. Sucrose 6'-phosphate + H2O <=> Sucrose + Orthophosphate (R00805, EC 3.1.3.24). Catalysed by sucrose-6-phosphatase: 118043823, 118045038, 118049755.
- Sucrose => D-Glucose + D-Fructose. Sucrose + H2O <=> D-Fructose + D-Glucose (R00801, EC 3.2.1.20, 3.2.1.26). Catalysed by alpha-glucosidase: 118037832, 118040773, 118040774, 118040775; beta-fructofuranosidase: 118063097, 118063106, 118063115, 118030701, 118056317, 118028481, 118028582, 118030769.
- D-Fructose => D-Fructose 6-phosphate. ATP + D-Fructose <=> ADP + D-Fructose 6-phosphate (R00760, EC 2.7.1.1, 2.7.1.4). Catalysed by hexokinase: 118063174, 118042602, 118032967, 118035163, 118051596, 118062037; fructokinase: 118032047, 118056386, 118036195, 118048924, 118038558, 118060695, 118028841.
- D-Fructose + UDP-glucose => Sucrose. UDP-glucose + D-Fructose <=> UDP + Sucrose (R00806, EC 2.4.1.13). Catalysed by sucrose synthase: 118030349, 118031772, 118044357, 118056701, 118046817, 118057271, 118048507.
- Sucrose 6-phosphate => D-Fructose + D-Glucose 6-phosphate. Sucrose 6-phosphate + H2O <=> D-Fructose + D-Glucose 6-phosphate (R03921, EC 3.2.1.26). Catalysed by beta-fructofuranosidase: 118063097, 118063106, 118063115, 118030701, 118056317, 118028481, 118028582, 118030769.
- 1,3-beta-D-Glucan => D-Glucose. 1,3-beta-D-Glucan + H2O <=> D-Glucose + 1,3-beta-D-Glucan (R00308, EC 3.2.1.39). Catalysed by glucan endo-1,3-beta-glucosidase 1/2/3: 118046417, 118059269, 118049150, 118061166, 118028824, 118061380; glucan endo-1,3-beta-glucosidase 4: 118059313, 118027897; glucan endo-1,3-beta-glucosidase 5/6: 118053427, 118055711, 118059447, 118029042.
- beta-D-Glucoside => D-Glucose. beta-D-Glucoside + H2O <=> D-Glucose + ROH (R03527, EC 3.2.1.21). Catalysed by beta-glucosidase: 118030182, 118042535, 118043140, 118032261, 118032269, 118032701, 118043371, 118045325, 118045330, 118047326, 118047327, 118047328, 118047597, 118037785, 118038120, 118038121, 118049750, 118060438, 118028434, 118028492, 118060738, 118060783, 118028942, 118028948, 118028949, 118028950, 118062360; beta-glucosidase: 118032315, 118032336, 118032425, 118045035, 118045036, 118055664, 118045549, 118035224, 118056762, 118028231, 118028235; beta-glucosidase: 118046290, 118037407, 118059400, 118059409, 118059415, 118050979.

## Compounds on the reference map, across all species
UDP-glucose; D-Glucose; D-Fructose 6-phosphate; Sucrose; D-Glucose 6-phosphate; D-Fructose; D-Glucose 1-phosphate; Cellobiose; Maltose; Isomaltose; Starch; Dextran; GDP-glucose; ADP-glucose; CDP-glucose; beta-D-Glucose 1-phosphate; alpha,alpha'-Trehalose 6-phosphate; Amylose; Dextrin; Cellulose; beta-D-Glucoside; 1,3-beta-D-Glucan; Cyclomaltodextrin; alpha,alpha-Trehalose; alpha-D-Glucose 1,6-bisphosphate; Levanbiose; Cellodextrin; Maltodextrin; Sucrose 6'-phosphate; Maltose 6'-phosphate; (2,1-beta-D-Fructosyl)n; 6-Phospho-beta-D-glucosyl-(1,4)-D-glucose; 3-Ketosucrose; Levan; 1-alpha-D-[(1->4)-alpha-D-Glucosyl](n-1)-alpha-D-glucopyranoside; Sucrose 6-phosphate; alpha-Maltose 1-phosphate

The pathway described above: Starch and sucrose metabolism - Populus alba (white poplar)
KEGG pathway palz00500
Class: Metabolism > Carbohydrate metabolism

## Modules complete in this genome
- Glycogen biosynthesis, glucose-1P => glycogen/starch (M00854)

## Related pathways
- Glycolysis / Gluconeogenesis; Amino sugar and nucleotide sugar metabolism
